Glycerol degradation via glycerol kinase pathway in Entamoeba invadens IP1

Class: Polyol metabolism. Proteins placed by automatic annotation (unreviewed entries).

Other members. Genes: EIN_469630 (A0A0A1TUM3)
